Organism: Carpinus fangiana
Source: MapMan bin assignment (PLAZA 5.0)

Genes assigned to this bin (2):
- Cfa009756
- Cfa025145

MapMan bin: Redox homeostasis > controlled reactive oxygen generation > xanthine dehydrogenase
Identifier: 10.1.2
Parent bin: Redox homeostasis > controlled reactive oxygen generation
